One subsystem of AGORA2 Acidobacterium capsulatum ATCC 51196, a genome-scale metabolic model of Acidobacterium capsulatum ATCC 51196, version 2.01: 9 reactions and 11 genes.

1. 4-amino-5-hydroxymethyl-2-methylpyrimidine synthetase
   5-amino-1-(5-phospho-D-ribosyl)imidazole + H2O -> 4-Amino-5-hydroxymethyl-2-methylpyrimidine + glycolaldehyde + 0.5 O2 + phosphate  (cytosol)
   Genes: ACP_RS13160
   MetaNetX MNXR80464

2. hydroxymethylpyrimidine kinase (ATP), EC 2.7.1.49
   4-Amino-5-hydroxymethyl-2-methylpyrimidine + ATP -> 4-Amino-2-methyl-5-phosphomethylpyrimidine + ADP + H+  (cytosol)
   Genes: ACP_RS04315
   MetaNetX MNXR2985

3. phosphomethylpyrimidine kinase, EC 2.7.4.7
   4-Amino-2-methyl-5-phosphomethylpyrimidine + ATP -> 2-Methyl-4-amino-5-hydroxymethylpyrimidine diphosphate + ADP  (cytosol)
   Genes: ACP_RS04315
   MetaNetX MNXR69768

4. thiamine-phosphate diphosphorylase, EC 2.5.1.3
   2-Methyl-4-amino-5-hydroxymethylpyrimidine diphosphate + 4-Methyl-5-(2-phosphoethyl)-thiazole + H+ -> Diphosphate + Thiamin monophosphate  (cytosol)
   Genes: ACP_RS00605
   MetaNetX MNXR55960

5. thiamine-phosphate kinase, EC 2.7.4.16
   ATP + Thiamin monophosphate -> ADP + Thiamine diphosphate  (cytosol)
   Genes: ACP_RS13835

6. 4-amino-2-methyl-5-phosphomethylpyrimidine synthetase
   5-amino-1-(5-phospho-D-ribosyl)imidazole + H2O + NAD+ -> 4-Amino-2-methyl-5-phosphomethylpyrimidine + 2 Formate + 3 H+ + NADH  (cytosol)
   MetaNetX MNXR68362

7. Glycine oxidase, EC 1.4.3.19
   Glycine + O2 -> Hydrogen peroxide + Iminoglycine  (cytosol)
   Genes: ACP_RS08575
   MetaNetX MNXR94114

8. Glycine oxidase, EC 1.4.3.19, 1.4.3.3
   Glycine + H2O + O2 -> glyoxylate + Hydrogen peroxide + Ammonium  (cytosol)
   Genes: ACP_RS08575

9. thiazole phosphate synthesis
   ATP + L-cysteine + 1-deoxy-D-xylulose 5-phosphate + L-tyrosine -> 4-Hydroxy-benzyl alcohol + 4-Methyl-5-(2-phosphoethyl)-thiazole + L-alanine + AMP + CO2 + H2O + H+ + Diphosphate  (cytosol)
   Genes: ACP_RS01655 and unknown gene and (ACP_RS07730 or ACP_RS15140 or ACP_RS00865) and ACP_RS13750 and unknown gene and ACP_RS02585
   MetaNetX MNXR69971

Genes: ACP_RS13160, ACP_RS08575, ACP_RS04315, ACP_RS01655, ACP_RS07730, ACP_RS15140, ACP_RS00865, ACP_RS13750, ACP_RS02585, ACP_RS13835, ACP_RS00605

Subsystem: Thiamine metabolism